Organism: Fragaria vesca
Source: MapMan bin assignment (PLAZA 5.0)

Genes assigned to this bin (5):
FvH4_4g06050, FvH4_3g33250, FvH4_4g21570, FvH4_3g40070, FvH4_2g12780

MapMan bin: RNA processing > RNA modification > pseudouridylation > tRNA pseudouridine synthase (TruA)
Identifier: 16.5.3.1
Parent bin: RNA processing > RNA modification > pseudouridylation
